Gut microbiome atlas model msp_1072: Propanoate metabolism
Organism: unclassified Christensenellaceae-Catabacteriaceae (metagenomic species pangenome msp_1072)
5 reactions.
The model file names no subsystems; reactions are grouped by the subsystem or pathway that their identifiers have in BiGG, VMH, KEGG or MetaCyc, so a group may be only a fragment of its pathway.

1. Malonyl-CoA:pyruvate carboxyltransferase (rxn00258), EC 2.1.3.1
   Pyruvate + Malonyl-CoA ⇌ Acetyl-CoA + Oxaloacetate  (cytosol)

2. 2-Hydroxybutyrate:NAD+ oxidoreductase (rxn00741), EC 1.1.1.27
   NADH + H+ + 2-Oxobutyrate → NAD + 2-Hydroxybutyrate  (cytosol)

3. ATP:acetate phosphotransferase (rxn00985), EC 2.7.2.1, 2.7.2.15
   ADP + Propionyl phosphate → ATP + H+ + Propionate  (cytosol)

4. Acetyl-CoA:formate C-acetyltransferase (rxn04794), EC 2.3.1.54
   CoA + 2-Oxobutyrate → Formate + Propionyl-CoA  (cytosol)

5. 2-oxobutanoate:ferredoxin 2-oxidoreductase (CoA-propanoylating) (rxn14178), EC 1.2.7.1, 1.2.7.2
   CoA + 2-Oxobutyrate + 2 Oxidizedferredoxin ⇌ CO2 + 2 H+ + Propionyl-CoA + 2 Reducedferredoxin  (cytosol)